A KEGG organism pathway
Organism: Artibeus jamaicensis (Jamaican fruit-eating bat) (Eukaryotes > Animals > Mammals > Chiroptera)
The steps and any description are KEGG's general ones. This genome's genes are matched to them by orthology.

[Interactions and regulation (reference wiring, genes placed by orthology)]
- Key: -> activation, -| inhibition, => induced expression, =| repressed expression, --- binding, -+- dissociation, ..> indirect effect, -/- lost interaction, ... state change.
- TNFRSF1A -> FADD
- FADD -> CASP8
- CASP8 -> CASP7/119055055 [CASP7]
- BID group (BID, BCL2L11, PMAIP1, BBC3) -| BCL2/BCL2L1
- BCL2/BCL2L1 -| BAX; BAK1
- DIABLO -| BIRC3 group (BIRC3, BIRC2, XIAP, BIRC5)
- BIRC3 group -| CASP9; CASP7/119055055 [CASP7]; CASP3
- CASP9 -> CASP7/119055055 [CASP7]; CASP3
- HTRA2 -| BIRC3 group
- 119062584 [SEPT4] -| BIRC3 group
- 119035254 [CYC]/119035643 [CYC]/119045636 [CYC] -> APAF1
- APAF1 -> CASP9
- MAPK9/MAPK8/MAPK10 -> APAF1 (indirect effect)
- BIRC7 -| CASP7/119055055 [CASP7]
- NGFR -> FADD
- BCL2L1 -| BAK1

[Genes]
- APAF1 (119060513): apoptotic protease-activating factor 1 isoform X1 [K02084]
- BAX (119037607): apoptosis regulator BAX isoform X1 [K02159]
- BCL2 (119057575): apoptosis regulator Bcl-2 isoform X1 [K02161]
- CASP3 (119036917): caspase-3 [K02187; EC 3.4.22.56]
- FADD (119041863): FAS-associated death domain protein [K02373]
- BOK (119061049): Bcl-2-related ovarian killer protein [K02561]
- NGFR (119052652): tumor necrosis factor receptor superfamily member 16 [K02583]
- TNFRSF1A (119060225): tumor necrosis factor receptor superfamily member 1A isoform X1 [K03158]
- CASP7 (119040063): caspase-7 isoform X1 [K04397; EC 3.4.22.60]
- 119055055: caspase-8-like [K04397; EC 3.4.22.60]
- CASP8 (119065511): caspase-8 [K04398; EC 3.4.22.61]
- CASP9 (119049966): caspase-9 [K04399; EC 3.4.22.62]
- MAPK9 (119042614): mitogen-activated protein kinase 9 isoform X1 [K04440; EC 2.7.11.24]
- MAPK8 (119046845): mitogen-activated protein kinase 8 isoform X1 [K04440; EC 2.7.11.24]
- MAPK10 (119062834): mitogen-activated protein kinase 10 isoform X2 [K04440; EC 2.7.11.24]
- BCL2L1 (119047720): bcl-2-like protein 1 [K04570]
- XIAP (119055846): E3 ubiquitin-protein ligase XIAP [K04725; EC 2.3.2.27]
- BID (119044372): BH3-interacting domain death agonist [K04726]
- BECN1 (119051901): beclin-1 [K08334]
- BECN2 (119053384): beclin-2 [K08334]
- HTRA2 (119038363): serine protease HTRA2, mitochondrial [K08669; EC 3.4.21.108]
- BIRC5 (119058668): baculoviral IAP repeat-containing protein 5 [K08731]
- 119035254: cytochrome c [K08738]
- 119035643: cytochrome c [K08738]
- 119045636: cytochrome c [K08738]
- PMAIP1 (119054137): phorbol-12-myristate-13-acetate-induced protein 1 [K10131]
- BBC3 (119056646): bcl-2-binding component 3 isoform X1 [K10132]
- DIABLO (119060765): diablo IAP-binding mitochondrial protein [K10522]
- BIRC6 (119050340): baculoviral IAP repeat-containing protein 6 isoform X1 [K10586; EC 2.3.2.23]
- BAK1 (119041220): bcl-2 homologous antagonist/killer isoform X1 [K14021]
- BIRC3 (119054065): baculoviral IAP repeat-containing protein 3 [K16060]
- BIRC2 (119054066): baculoviral IAP repeat-containing protein 2 [K16060]
- BIRC7 (119055320): baculoviral IAP repeat-containing protein 7 isoform X2 [K16061]
- BCL2L11 (119062736): bcl-2-like protein 11 isoform X5 [K16341]
- 119062584: septin-4 isoform X1 [K16943]

The pathway described above: Apoptosis - multiple species - Artibeus jamaicensis (Jamaican fruit-eating bat)
KEGG pathway ajm04215
Class: Cellular Processes > Cell growth and death
